Protein biosynthesis > aminoacyl-tRNA synthetase activities > serine-tRNA ligase
Schrenkiella parvula, MapMan bin assignment (PLAZA 5.0)

Identifier: 17.2.18
Parent bin: Protein biosynthesis > aminoacyl-tRNA synthetase activities

Genes assigned to this bin (2):
- Sp1g10490
- Sp2g20690
